MapMan bin: Chromatin organisation > DNA methylation > RNA-directed DNA methylation (RdDM) pathway > RNA polymerase-V auxiliary factor (KTF1/SPT5L)
Species: Triticum dicoccoides
Database: MapMan bin assignment (PLAZA 5.0)
Identifier: 12.5.1.5
Parent bin: Chromatin organisation > DNA methylation > RNA-directed DNA methylation (RdDM) pathway

Genes assigned to this bin (2):
- TRIDC1BG054700
- LOC119286046 (protein RNA-directed DNA methylation 3-like)
